Organism: Marchantia polymorpha
Source: MapMan bin assignment (PLAZA 5.0)

Genes assigned to this bin (3):
- Mapoly0001s0201
- Mapoly0036s0060
- Mapoly0043s0018

MapMan bin: Protein biosynthesis > ribosome biogenesis > large ribosomal subunit (LSU) > LSU proteome > component RPP2
Identifier: 17.1.2.1.47
Parent bin: Protein biosynthesis > ribosome biogenesis > large ribosomal subunit (LSU) > LSU proteome
